L-alanine degradation II (to D-lactate)

Organism: Micromonas pusilla CCMP1545
Source: MpusillaCyc enzyme list, placed on PMN pathways by enzyme name (computationally predicted pathway/genome database)

Identifier: ALACAT2-PWY
Pathway class: L-alanine Degradation
Evidence in the reference record: computational

Summary (from the reference record of this pathway):
Summary from MetaCyc: Some anaerobic bacteria can ferment amino acids. [Clostridium] propionicum can ferment L-alanine as shown in this pathway and the associated pathway link. The amino group of L-alanine is transferred to 2-oxoglutarate, resulting in the formation of pyruvate and L-glutamate. 2-oxoglutarate is regenerated by NAD-dependent glutamate dehydrogenase, producing ammonia. pyruvate is reduced to (R)-lactate ((R)-lactate), which is subsequently reduced to propanoate. Pyruvate can also be oxidized to acetate and CO2 [PMID 6586495, 12603323, 11784332]. For information about the full pathway, see L-alanine fermentation to propanoate and acetate.

Steps:
1. L-alanine + 2-oxoglutarate <=> pyruvate + L-glutamate (EC 2.6.1.2; ALANINE-AMINOTRANSFERASE-RXN)
   no enzyme is linked to this step in the database
2. L-glutamate + H2O + NAD+ => 2-oxoglutarate + ammonium + NADH + H+ (EC 1.4.1.2; GLUTAMATE-DEHYDROGENASE-RXN)
   no enzyme is linked to this step in the database
3. pyruvate + NADH + H+ <=> (R)-lactate + NAD+ (EC 1.1.1.28; DLACTDEHYDROGNAD-RXN)
   enzyme: D-lactate dehydrogenase, encoded by E_GW1.1.199.1
   follows step 1

Genes (1): E_GW1.1.199.1
